Pathway: Starch and sucrose metabolism - Poriferisphaera corsica
KEGG pathway pcor00500
Organism: Poriferisphaera corsica (Prokaryotes > Bacteria > Planctomycetota > Poriferisphaera)
Derived from the reference map by orthology, which does not show that the pathway is active here.
Class: Metabolism > Carbohydrate metabolism

Reactions
  Amylose <=> Starch (R02110, EC 2.4.1.18). Catalysed by 1,4-alpha-glucan branching enzyme: KS4_34020.
  UDP-glucose => Amylose. UDP-glucose + Amylose <=> UDP + Amylose (R00292, EC 2.4.1.11). Catalysed by glycogen synthase: KS4_37080.
  Starch => D-Glucose 1-phosphate. Starch + Orthophosphate <=> Amylose + D-Glucose 1-phosphate (R02111, EC 2.4.1.1). Catalysed by glycogen phosphorylase: malP (KS4_18750), glgP (KS4_20540); 4-alpha-glucanotransferase: malQ (KS4_20550); pullulanase: pulA (KS4_12730).
  D-Glucose 1-phosphate => CDP-glucose. CTP + D-Glucose 1-phosphate <=> Diphosphate + CDP-glucose (R00956, EC 2.7.7.33). Catalysed by glucose-1-phosphate cytidylyltransferase: rfbF (KS4_26140).
  D-Glucose => D-Glucose 6-phosphate. ATP + D-Glucose <=> ADP + D-Glucose 6-phosphate (R00299, EC 2.7.1.2). Catalysed by glucokinase: glkA (KS4_15130), nagK (KS4_19530).
  D-Glucose 6-phosphate <=> D-Fructose 6-phosphate (R00771, EC 5.3.1.9). Catalysed by glucose-6-phosphate isomerase: pgi (KS4_14970).
  alpha,alpha-Trehalose => alpha,alpha'-Trehalose 6-phosphate. alpha,alpha-Trehalose + Protein N(pi)-phospho-L-histidine <=> alpha,alpha'-Trehalose 6-phosphate + Protein histidine (R02780, EC 2.7.1.201). Catalysed by sugar PTS system EIIA component: KS4_23860.
  Cellobiose => D-Glucose. Cellobiose + H2O <=> 2 D-Glucose (R00306, EC 3.2.1.21). Catalysed by beta-glucosidase: xyl3A (KS4_17130); beta-glucosidase: bglA_1 (KS4_03100), bglA_3 (KS4_26370).
  Cellulose => Cellodextrin. Cellulose + H2O <=> Cellulose + Cellodextrin (R11307, EC 3.2.1.4). Catalysed by endoglucanase: celC (KS4_12790).
  Cellodextrin => Cellobiose + D-Glucose. Cellodextrin + (n-2) H2O <=> (n-2) D-Glucose + Cellobiose (R02887, EC 3.2.1.21). Catalysed by beta-glucosidase: xyl3A; beta-glucosidase: bglA_1, bglA_3.
  Cellodextrin <=> Cellobiose (R11308, EC 3.2.1.4). Catalysed by endoglucanase: celC.
  Starch <=> Dextrin + Maltose (R02112, EC 3.2.1.1, 3.2.1.133). Catalysed by cyclomaltodextrinase / maltogenic alpha-amylase / neopullulanase: aglB (KS4_24610), tvaII (KS4_29870); alpha-amylase: KS4_18960.
  Maltose => D-Glucose. Maltose + H2O <=> 2 D-Glucose (R00028, EC 3.2.1.20). Catalysed by alpha-glucosidase: yicI_1 (KS4_00990).
  Maltose => Maltose 6'-phosphate. Protein N(pi)-phospho-L-histidine + Maltose <=> Protein histidine + Maltose 6'-phosphate (R04111, EC 2.7.1.208). Catalysed by sugar PTS system EIIA component: KS4_23860.
  Maltose => D-Glucose + Amylose. Amylose + n D-Glucose <=> n Maltose (R05196, EC 2.4.1.25). Catalysed by 4-alpha-glucanotransferase: malQ.
  Cyclomaltodextrin => Maltodextrin. Cyclomaltodextrin + H2O <=> Maltodextrin (R03122, EC 3.2.1.54). Catalysed by cyclomaltodextrinase / maltogenic alpha-amylase / neopullulanase: aglB, tvaII.
  Maltodextrin => Maltose. Maltodextrin + H2O <=> Maltose (R11262, EC 3.2.1.1, 3.2.1.133). Catalysed by cyclomaltodextrinase / maltogenic alpha-amylase / neopullulanase: aglB, tvaII; alpha-amylase: KS4_18960.
  Sucrose => D-Glucose + D-Fructose. Sucrose + H2O <=> D-Fructose + D-Glucose (R00801, EC 3.2.1.20). Catalysed by alpha-glucosidase: yicI_1.
  beta-D-Glucoside => D-Glucose. beta-D-Glucoside + H2O <=> D-Glucose + ROH (R03527, EC 3.2.1.21). Catalysed by beta-glucosidase: xyl3A; beta-glucosidase: bglA_1, bglA_3.
